Thiamine diphosphate biosynthesis in Mycobacterium haemophilum

Class: Cofactor biosynthesis. Proteins placed by automatic annotation (unreviewed entries).

Sub-pathway: 4-amino-2-methyl-5-diphosphomethylpyrimidine from 5-amino-1-(5-phospho-D-ribosyl)imidazole
Step 2 of 3: hydroxymethylpyrimidine kinase (EC 2.7.1.49); phosphooxymethylpyrimidine kinase (EC 2.7.4.7). Genes: ABH38_06025 (A0A0I9TU34)
  4-amino-5-hydroxymethyl-2-methylpyrimidine + ATP = 4-amino-2-methyl-5-(phosphooxymethyl)pyrimidine + ADP + H(+) [RHEA:23096]
  4-amino-2-methyl-5-(phosphooxymethyl)pyrimidine + ATP = 4-amino-2-methyl-5-(diphosphooxymethyl)pyrimidine + ADP [RHEA:19893]

Sub-pathway: thiamine phosphate from 4-amino-2-methyl-5-diphosphomethylpyrimidine and 4-methyl-5-(2-phosphoethyl)-thiazole
Step 1 of 1: thiamine phosphate synthase (EC 2.5.1.3). Genes: thiE (ABH38_06090, A0A0I9UB20)
  4-methyl-5-(2-phosphooxyethyl)-thiazole + 4-amino-2-methyl-5-(diphosphooxymethyl)pyrimidine + H(+) = thiamine phosphate + diphosphate [RHEA:22328]
  2-(2-carboxy-4-methylthiazol-5-yl)ethyl phosphate + 4-amino-2-methyl-5-(diphosphooxymethyl)pyrimidine + 2 H(+) = thiamine phosphate + CO2 + diphosphate [RHEA:47848]
  2-[(2R,5Z)-2-carboxy-4-methylthiazol-5(2H)-ylidene]ethyl phosphate + 4-amino-2-methyl-5-(diphosphooxymethyl)pyrimidine + 2 H(+) = thiamine phosphate + CO2 + diphosphate [RHEA:47844]

Sub-pathway: thiamine diphosphate from thiamine phosphate
Step 1 of 1: thiamine-phosphate kinase (EC 2.7.4.16). Genes: thiL (ABH38_00100, A0A0I9U9D9)
  thiamine phosphate + ATP = thiamine diphosphate + ADP [RHEA:15913]

Not placed at a step:
Member: glycine oxidase (EC 1.4.3.19). Genes: ABH38_06085 (A0A0I9Z8Y6)
  glycine + O2 + H2O = glyoxylate + H2O2 + NH4(+) [RHEA:11532]
Member: phosphomethylpyrimidine synthase (EC 4.1.99.17). Genes: thiC (ABH38_06020, A0A0I9V1X7)
  5-amino-1-(5-phospho-beta-D-ribosyl)imidazole + S-adenosyl-L-methionine = 4-amino-2-methyl-5-(phosphooxymethyl)pyrimidine + CO + 5'-deoxyadenosine + formate + L-methionine + 3 H(+) [RHEA:24840]
Member: thiazole synthase (EC 2.8.1.10). Genes: thiG (ABH38_06075, A0A0I9TTU9)
  [ThiS sulfur-carrier protein]-C-terminal-Gly-aminoethanethioate + 2-iminoacetate + 1-deoxy-D-xylulose 5-phosphate = [ThiS sulfur-carrier protein]-C-terminal Gly-Gly + 2-[(2R,5Z)-2-carboxy-4-methylthiazol-5(2H)-ylidene]ethyl phosphate + 2 H2O + H(+) [RHEA:26297]
